Amino acid metabolism > biosynthesis > aspartate family
Chondrus crispus, MapMan bin assignment (Mercator4 X4, Ensembl Plants 39)

Identifier: 4.1.2
Parent bin: Amino acid metabolism > biosynthesis
Child terms with annotated genes: Amino acid metabolism > biosynthesis > aspartate family > asparagine (3); Amino acid metabolism > biosynthesis > aspartate family > aspartate-derived amino acids (17)

Amino acid metabolism > biosynthesis > aspartate family > asparagine (3):
CHC_T00000306001, CHC_T00004458001, CHC_T00008379001

Amino acid metabolism > biosynthesis > aspartate family > aspartate-derived amino acids (17):
CHC_T00007475001, CHC_T00002228001, CHC_T00009385001, CHC_T00005524001, CHC_T00006235001, CHC_T00008547001, CHC_T00009326001, ilvB, CHC_T00009352001, CHC_T00004852001, CHC_T00003864001, CHC_T00009376001, CHC_T00008929001, CHC_T00008550001, CHC_T00003353001, CHC_T00009423001, ilvH
